Organism: Rattus norvegicus (translated from human by orthology)
Evidence: text mining, prediction, high-throughput screens or automatic expansion of pathway diagrams; not curated as such by hand

Text-mined or predicted regulation:
1. E2f4 regulates transcription of [this gene product] [HTRIdb, PAZAR, DoRothEA confidence D; PMID 17531812]
2. Transcription factors without a cited paper, each regulates transcription of [this gene product]: Esr1, Ets1, Foxa1, Gata3, Tfap2c [PAZAR, DoRothEA confidence D]

Target: Cfap206
Identifier: A1A5Q4
Protein name: Cilia- and flagella-associated protein 206